RNA processing > pre-mRNA splicing > U1/U2/U4/U5-associated Sm accessory ribonucleoprotein complex > component Sm-D3
Utricularia gibba, MapMan bin assignment (PLAZA 5.0)

Identifier: 16.2.2.4
Parent bin: RNA processing > pre-mRNA splicing > U1/U2/U4/U5-associated Sm accessory ribonucleoprotein complex

Genes assigned to this bin (2):
- unitig_22.g6031
- unitig_8.g3513
